A KEGG organism pathway
Organism: Croceibacter atlanticus (Prokaryotes > Bacteria > Bacteroidota > Croceibacter)
The steps and any description are KEGG's general ones. This genome's genes are matched to them by orthology.

[Reaction sequence 1]
1) Dimethylallyl diphosphate + Isopentenyl diphosphate => Geranyl diphosphate. Dimethylallyl diphosphate + Isopentenyl diphosphate <=> Diphosphate + Geranyl diphosphate (R01658, EC 2.5.1.1). Catalysed by geranylgeranyl diphosphate synthase, type II: CA2559_01980.
2) Geranyl diphosphate + Isopentenyl diphosphate => trans,trans-Farnesyl diphosphate. Geranyl diphosphate + Isopentenyl diphosphate <=> Diphosphate + trans,trans-Farnesyl diphosphate (R02003, EC 2.5.1.10). Catalysed by geranylgeranyl diphosphate synthase, type II: CA2559_01980.
3) trans,trans-Farnesyl diphosphate + Isopentenyl diphosphate => Geranylgeranyl diphosphate. trans,trans-Farnesyl diphosphate + Isopentenyl diphosphate <=> Diphosphate + Geranylgeranyl diphosphate (R02061, EC 2.5.1.29). Catalysed by geranylgeranyl diphosphate synthase, type II: CA2559_01980.

[Reaction sequence 2 (genes listed for only part of it)]
1) Acetyl-CoA <=> Acetoacetyl-CoA. 2 Acetyl-CoA <=> CoA + Acetoacetyl-CoA (R00238, EC 2.3.1.9). Catalysed by acetyl-CoA C-acetyltransferase: CA2559_11853.
2) Acetoacetyl-CoA + Acetyl-CoA => (S)-3-Hydroxy-3-methylglutaryl-CoA. Reaction R01978. No gene is listed for this step.
3) (S)-3-Hydroxy-3-methylglutaryl-CoA => (R)-Mevalonate. Reaction R02082. No gene is listed for this step.
4) (R)-Mevalonate => (R)-5-Phosphomevalonate. ATP + (R)-Mevalonate <=> ADP + (R)-5-Phosphomevalonate (R02245, EC 2.7.1.36). Catalysed by mevalonate kinase: CA2559_04600.
5) (R)-5-Phosphomevalonate => (R)-5-Diphosphomevalonate. Reaction R03245. No gene is listed for this step.
6) (R)-5-Diphosphomevalonate => Isopentenyl diphosphate. ATP + (R)-5-Diphosphomevalonate <=> ADP + Orthophosphate + Isopentenyl diphosphate + CO2 (R01121, EC 4.1.1.33). Catalysed by diphosphomevalonate decarboxylase: CA2559_04605.
7) Isopentenyl diphosphate <=> Dimethylallyl diphosphate (R01123, EC 5.3.3.2). Catalysed by isopentenyl-diphosphate Delta-isomerase: CA2559_13638.

[Further reactions]
- (S)-3-Hydroxy-3-methylglutaryl-CoA <=> (R)-Mevalonate. (R)-Mevalonate + CoA + 2 NAD+ <=> (S)-3-Hydroxy-3-methylglutaryl-CoA + 2 NADH + 2 H+ (R02081, EC 1.1.1.88). Catalysed by hydroxymethylglutaryl-CoA reductase: CA2559_04185.
- D-Glyceraldehyde 3-phosphate + Pyruvate <=> 1-Deoxy-D-xylulose 5-phosphate. Pyruvate + D-Glyceraldehyde 3-phosphate <=> 1-Deoxy-D-xylulose 5-phosphate + CO2 (R05636, EC 2.2.1.7). Catalysed by 1-deoxy-D-xylulose-5-phosphate synthase: CA2559_04150.
- trans,trans-Farnesyl diphosphate => di-trans,poly-cis-Undecaprenyl diphosphate. trans,trans-Farnesyl diphosphate + 8 Isopentenyl diphosphate <=> di-trans,poly-cis-Undecaprenyl diphosphate + 8 Diphosphate (R06447, EC 2.5.1.31). Catalysed by undecaprenyl diphosphate synthase: CA2559_04320.
- trans,trans-Farnesyl diphosphate => all-trans-Octaprenyl diphosphate. trans,trans-Farnesyl diphosphate + 5 Isopentenyl diphosphate <=> all-trans-Octaprenyl diphosphate + 5 Diphosphate (R09248, EC 2.5.1.90). Catalysed by octaprenyl-diphosphate synthase: CA2559_05420.
- S-Farnesyl protein => Protein C-terminal S-farnesyl-L-cysteine. S-Farnesyl protein + H2O <=> Protein C-terminal S-farnesyl-L-cysteine + Peptide (R09845, EC 3.4.24.84). Catalysed by STE24 endopeptidase: CA2559_08781.

This pathway is Terpenoid backbone biosynthesis - Croceibacter atlanticus.
KEGG pathway cat00900
Class: Metabolism > Metabolism of terpenoids and polyketides

[Modules complete in this genome]
- C10-C20 isoprenoid biosynthesis, bacteria (M00364)
